Activated NTRK3 signals through PLCG1

Organism: Canis familiaris
Source: Reactome R-CFA-9034793; GO: positive regulation of neurotrophin TRK receptor signaling pathway (GO:0051388)

Inferred computationally, by protein orthology, from the curated human pathway; names of forms and residue numbers follow that pathway's proteins.

PMID: 10486198, 8752100

Parent pathway: Signaling by NTRK3 (TRKC)

Steps:

Step 1. Activated PCLG1 dissociates from NTRK3
Reaction: NTF3:p-5Y-NTRK3 homodimer:p-4Y-PLCG1 => p-4Y-PLCG1 + NTF3:p-5Y-NTRK3 homodimer
Location: plasma membrane
Where:
  NTF3:p-5Y-NTRK3 homodimer:p-4Y-PLCG1 = complex of p-4Y-PLCG1, NTF3:p-5Y-NTRK3 homodimer
  p-4Y-PLCG1: with O4'-phospho-L-tyrosine at 472, O4'-phospho-L-tyrosine at 771, O4'-phospho-L-tyrosine at 783, O4'-phospho-L-tyrosine at 1253
  NTF3:p-5Y-NTRK3 homodimer = complex of 2 p-5Y-NTRK3, NTF3 homodimer
  p-5Y-NTRK3: with O4'-phospho-L-tyrosine at 516, O4'-phospho-L-tyrosine at 705, O4'-phospho-L-tyrosine at 709, O4'-phospho-L-tyrosine at 710, O4'-phospho-L-tyrosine at 834
  NTF3 homodimer = complex of 2 NTF3
PMID: 10579907

Participating genes (3): NTF3, NTRK3, PLCG1